Terpenoid biosynthesis in Fusarium oxysporum f. sp. raphani 54005

Class: Secondary metabolite biosynthesis. Proteins placed by automatic annotation (unreviewed entries).

Member: 4-hydroxybenzoate polyprenyltransferase (EC 2.5.1.39). Genes: FOQG_05150 (X0CPW3)
  an all-trans-polyprenyl diphosphate + 4-hydroxybenzoate = a 4-hydroxy-3-(all-trans-polyprenyl)benzoate + diphosphate [RHEA:44504]
